chitin degradation II (Vibrio)

Organism: Calotropis gigantea
Source: CgiganteaCyc enzyme list, placed on PMN pathways by enzyme name (computationally predicted pathway/genome database)

Reactions in order:
1. chitin + H2O => 2 chitodextrin (EC 3.2.1.14; 3.2.1.14-RXN)
   enzyme: endochitinase, encoded by CAL_G017002, CAL_G019395, CAL_G007238, CAL_G016938, CAL_G009989, CAL_G011414, CAL_G016937, CAL_G008425, CAL_G016074, CAL_G007233, CAL_G016940, CAL_G017790, CAL_G007240, CAL_G007235, CAL_G009049, CAL_G016560, CAL_G007236, CAL_G016939, CAL_G007237, CAL_G009988, CAL_G014789
2. a chitodextrin [out] => a chitodextrin [in] (TRANS-RXN-323)
   no enzyme is linked to this step in the database
3. a chitodextrin + n H2O => n N,N'-diacetylchitobiose + N,N',N''-triacetylchitotriose (EC 3.2.1.202; RXN-12623)
   no enzyme is linked to this step in the database
4. N,N',N''-triacetylchitotriose + H2O => N,N'-diacetylchitobiose + N-acetyl-D-glucosamine (EC 3.2.1.52; RXN-12626)
   no enzyme is linked to this step in the database
5. N,N'-diacetylchitobiose + H2O => 2 N-acetyl-D-glucosamine (EC 3.2.1.52; RXN-12625)
   no enzyme is linked to this step in the database
   follows step 3

Genes (21): CAL_G017002, CAL_G019395, CAL_G007238, CAL_G016938, CAL_G009989, CAL_G011414, CAL_G016937, CAL_G008425, CAL_G016074, CAL_G007233, CAL_G016940, CAL_G017790, CAL_G007240, CAL_G007235, CAL_G009049, CAL_G016560, CAL_G007236, CAL_G016939, CAL_G007237, CAL_G009988, CAL_G014789

Identifier: PWY-6902
Pathway class: Chitin Degradation; Glycan Pathways
Evidence in the reference record: computational

Summary (from the reference record of this pathway):
General Background Chitin is the second most abundant biologically produced polymer (cellulose is the most abundant). Chitin is found in the cell walls of fungi, yeast and green algae, as well as the exoskeletons of crustaceans (including planktonic types) and insects. In the marine environment chitin is an abundant polysaccharide that is a source of carbon and nitrogen for marine organisms. Its degradation by several genera of marine chitinolytic bacteria is part of the cycling of nutrients in ocean water. In addition to ocean water, chitinase genes have been identified in bacteria from freshwater and saline lakes, estuaries, and soil. Within bacteria, the ability to degrade chitin appears to be limited to the Proteobacteria, Bacteroidetes, Actinobacteria and Firmicutes (in [PMID 17933912] and reviewed in [PMID 21607543]). Some bacterial species have been shown to contain multiple chitinase genes to efficiently utilize different forms of chitin and some of its by-products [PMID 16535505]. Chitin degradation is also important in the terrestrial environment where it is degraded by chitinolytic enzymes in plants, fungi, insects and mammals, as well as other bacteria. The pathway shown here is the beginning of the chitin catabolic pathway as studied in the family Vibrionaceae (the later part of the pathway is described in chitin derivatives degradation. However, since the enzymes EC 3.2.1.14, chitinase and EC 3.2.1.52, β-N-acetylhexosaminidase are also found in many other organisms, this segment of the pathway is potentially present in a wide taxonomic range. About This Pathway The chitin catabolic pathway has been studied in species of the genus Vibrio [PMID 1761533, 11850417, 17933912, 19553519]. The proposed pathway shown here for Vibrio cholerae and Vibrio furnissii involves a core set of genes that appear to be conserved in members of the family Vibrionaceae. The predicted gene functions are based on a combination of biochemical evidence in Vibrio species, microarray expression data, experimental evidence, and bioinformatic predictions [PMID 17933912]. Overall, chitin utilization is a highly complex process that has been divided into several stages (sensing, attachment, extracellular degradation, uptake and catabolism) and involves many genes [PMID 14699052, 14983042]. The overall pathway spans the extracellular space, periplasm, and cytosol. This pathway shows reactions that can occur in the extracellular space and periplasm, as proposed and summarized in [PMID 17933912]. The cytosolic reactions are shown in pathway chitin derivatives degradation as indicated by the pathway link. Several extracellular chitinases break down the chitin polymer into chitodextrins greater than two residues in length (N-acetyl-D-glucosamine oligosaccharides, GlcNAcn) [PMID 9791107, 14983042, 16535505]. These oligosaccharides are transported into the periplasm via a specific outer membrane known as chitoporin [PMID 10913115]. Any GlcNAc monomers (N-acetyl-D-glucosamine) or GlcNAc dimers (N,N'-diacetylchitobiose) are believed to enter via nonspecific outer membrane porins (not shown) [PMID 17933912]. In the periplasm, chitodextrinases [PMID 8969204] and β-N-acetylglucosaminidases [PMID 8969205] degrade the GlcNAc oligosaccharides to monomers and dimers. The dimer (N,N'-diacetylchitobiose) is transported across the inner membrane into the cytosol by an ABC-type transporter (as shown in pathway chitin derivatives degradation) [PMID 14699052, 8969203, 17933912]. The monomer (N-acetyl-D-glucosamine) can be transported across the inner membrane into the cytosol with concomitant phosphorylation to N-acetyl-D-glucosamine 6-phosphate by a PTSGlcNAc transporter (as shown in pathway chitin derivatives degradation) [PMID 8969209, 14699052, 17933912]. The Vibrio furnissii GlcNAc/Glc PTS permease has been partially characterized [PMID 8969209]. Although not shown in this pathway, it has been suggested that because some forms of natural chitin can contain deacetylated residues (see chitin deacetylase and [PMID 16878976]) partially deacetylated chitooligosaccharides might also be found in the periplasm ([PMID 17933912]). For example, the disaccharide GlcNAc-GlcN (N-acetyl-β-D-glucosaminyl-(1→4)-D-glucosamine) was proposed to be catabolized in the periplasm by a deacetylase (VC1280) [PMID 17933912]. However, the VC1280 enzyme (see chitin oligosaccharide deacetylase) was shown by [PMID 17884842] to be secreted into the extracellular medium. It was specific for the penultimate GlcNAc moiety at the nonreducing end of chitooligosaccharides, but its action on substrate GlcNAc-GlcN was not experimentally tested. If the proposed product (GlcN)2 (chitobiose) is present in the periplasm, it could undergo PTS transport into the cytosol with concomitant phosphorylation [PMID 14983042, 17933912] as shown in pathway chitin derivatives degradation. Some other Vibrio species such as Vibrio parahaemolyticus and Vibrio alginolyticus, contain a gene that encodes an extracellular chitin disaccharide deacetylase, EC 3.5.1.105 (see chitin oligosaccharide deacetylase and chitin disaccharide deacetylase for these organisms, respectively). These enzymes hydrolyze the acetamide bond at the reducing end residue of N,N'-diacetylchitobiose (the major hydrolysis product of extracellular chitinase) to produce extracellular GlcNAc-GlcN (N-acetyl-β-D-glucosaminyl-(1→4)-D-glucosamine). This latter compound has been shown in Vibrio parahaemolyticus to be a specific inducer of chitinolytic enzyme synthesis and also a chemotactic attractant in these organisms [PMID 19553519, 21575022]. Carnivorous Plants A few plants have specialized their physiology to consume and digest insects as a source of nutrients [PMID 20009546]. Several species of carnivorous plants are known, including Nepenthes, popularly known as the pitcher plant. These plants produce pitchers, specialized morphological adaptations geared to trap, retain and digest insects [PMID 21135573]. The pitchers contain a highly acidic fluid rich in digestive enzymes. Studies have shown that when a prey is trapped the pH in the pitcher fluid drops due to the activity of proton pumps [PMID 11525511]. Several enzymes have been reported in the pitcher fluid, including β-D-xylosidase, β-1,3-glucanase and chitinases. The chitinases are essential for the degradation of the hard chitin exteriors of the insect prey [PMID 18183948].
